Organism: Anopheles epiroticus. Proteins placed by automatic annotation (unreviewed entries).

Sub-pathway: (S)-3-hydroxy-3-methylglutaryl-CoA from 3-isovaleryl-CoA
Step 1 of 3: isovaleryl-CoA dehydrogenase (EC 1.3.8.4); short-chain acyl-CoA dehydrogenase (EC 1.3.8.1). Genes: AEPI005475 (A0A182PEX0)
  3-methylbutanoyl-CoA + oxidized [electron-transfer flavoprotein] + H(+) = 3-methylbut-2-enoyl-CoA + reduced [electron-transfer flavoprotein] [RHEA:12276]
  pentanoyl-CoA + oxidized [electron-transfer flavoprotein] + H(+) = (2E)-pentenoyl-CoA + reduced [electron-transfer flavoprotein] [RHEA:43456]
  butanoyl-CoA + oxidized [electron-transfer flavoprotein] + H(+) = (2E)-butenoyl-CoA + reduced [electron-transfer flavoprotein] [RHEA:24004]
  hexanoyl-CoA + oxidized [electron-transfer flavoprotein] + H(+) = (2E)-hexenoyl-CoA + reduced [electron-transfer flavoprotein] [RHEA:43464]
Step 2 of 3: methylcrotonoyl-CoA carboxylase (EC 6.4.1.4). Genes: AEPI001992 (A0A182P505)
  3-methylbut-2-enoyl-CoA + hydrogencarbonate + ATP = 3-methyl-(2E)-glutaconyl-CoA + ADP + phosphate + H(+) [RHEA:13589]

Pathway: L-leucine degradation (amino-acid degradation) in Anopheles epiroticus.
